Organism: Aliterella atlantica CENA595. Proteins placed by automatic annotation (unreviewed entries).

Member: ferredoxin:protochlorophyllide reductase (ATP-dependent) (EC 1.3.7.7). Genes: chlB (UH38_14405, A0A0D8ZQY3), chlN (UH38_05895, A0A0D8ZV40), chlL (UH38_05885, A0A0D8ZW71)
  chlorophyllide a + oxidized 2[4Fe-4S]-[ferredoxin] + 2 ADP + 2 phosphate = protochlorophyllide a + reduced 2[4Fe-4S]-[ferredoxin] + 2 ATP + 2 H2O [RHEA:28202]
Member: magnesium-protoporphyrin IX monomethyl ester (oxidative) cyclase (EC 1.14.13.81). Genes: acsF (UH38_03310, A0A0D8ZWE1)
  Mg-protoporphyrin IX 13-monomethyl ester + 3 NADPH + 3 O2 + 2 H(+) = 3,8-divinyl protochlorophyllide a + 3 NADP(+) + 5 H2O [RHEA:33235]

Pathway: chlorophyll biosynthesis (light-independent) (porphyrin-containing compound metabolism) in Aliterella atlantica CENA595.
